Tricarboxylic acid cycle in Phocaeicola coprocola

Class: Carbohydrate metabolism. Proteins placed by automatic annotation (unreviewed entries).

Sub-pathway: isocitrate from oxaloacetate
Step 1 of 2: citrate synthase (unknown stereospecificity) (EC 2.3.3.16); citrate (Si)-synthase (EC 2.3.3.1). Genes: DWY20_03815 (A0A412GV54)
  oxaloacetate + acetyl-CoA + H2O = citrate + CoA + H(+) [RHEA:16845]
Step 2 of 2: aconitate hydratase (EC 4.2.1.3). Genes: DWY20_03805 (A0A412GV11)
  citrate = D-threo-isocitrate [RHEA:10336]
